4-aminobutanoate degradation in Alternaria atra

Class: Amino-acid degradation. Proteins placed by automatic annotation (unreviewed entries).

Member: succinate-semialdehyde dehydrogenase (NAD(+)) (EC 1.2.1.24); succinate-semialdehyde dehydrogenase [NAD(P)(+)] (EC 1.2.1.16); succinate-semialdehyde dehydrogenase (NADP(+)) (EC 1.2.1.79). Genes: ALTATR162_LOCUS8932 (A0A8J2I796)
  succinate semialdehyde + NAD(+) + H2O = succinate + NADH + 2 H(+) [RHEA:13217]
  succinate semialdehyde + NADP(+) + H2O = succinate + NADPH + 2 H(+) [RHEA:13213]
